MapMan bin: Vesicle trafficking > ER export trafficking > protein cargo receptor activities > P24 GPI-anchor protein cargo receptor complex > component p24-delta
Species: Erigeron canadensis
Database: MapMan bin assignment (PLAZA 5.0)
Identifier: 22.1.2.1.2
Parent bin: Vesicle trafficking > ER export trafficking > protein cargo receptor activities > P24 GPI-anchor protein cargo receptor complex

Genes assigned to this bin (8):
- ECA232G0478
- ECA233G0459
- ECA234G3923
- ECA234G4697
- ECA238G4634
- ECA240G1035
- ECA246G4417
- ECA247G1737
